Photosynthesis > photophosphorylation > linear electron flow > ferredoxin electron carrier activities
Anthoceros agrestis, MapMan bin assignment (PLAZA 5.0)

Identifier: 1.1.5.1
Parent bin: Photosynthesis > photophosphorylation > linear electron flow
Child terms with annotated genes: Photosynthesis > photophosphorylation > linear electron flow > ferredoxin electron carrier activities > NADP-reduction-targeted ferredoxin (Fd) (1); Photosynthesis > photophosphorylation > linear electron flow > ferredoxin electron carrier activities > non-NADP-reduction-targeted ferredoxin (FdC) (1)

Photosynthesis > photophosphorylation > linear electron flow > ferredoxin electron carrier activities > NADP-reduction-targeted ferredoxin (Fd) (1):
- AagrBONN_evm.TU.Sc2ySwM_228.4699

Photosynthesis > photophosphorylation > linear electron flow > ferredoxin electron carrier activities > non-NADP-reduction-targeted ferredoxin (FdC) (1):
AagrBONN_evm.TU.Sc2ySwM_228.4201
